Organism: Eucalyptus grandis
Source: EgrandisCyc enzyme list, placed on PMN pathways by enzyme name (computationally predicted pathway/genome database)

Steps:
1. H2O + L-arginine => urea + L-ornithine (EC 3.5.3.1)
   enzyme: arginase, encoded by Eucgr.E01445
2. L-ornithine + 2-oxoglutarate => L-glutamate + L-glutamate 5-semialdehyde (EC 2.6.1.13)
   enzyme: ornithine aminotransferase, encoded by Eucgr.D00287
3. L-glutamate 5-semialdehyde + H2O + NAD+ => L-glutamate + NADH + 2 H+ (EC 1.2.1.88)
   enzyme: 1-pyrroline-5-carboxylate dehydrogenase, encoded by Eucgr.G02990, Eucgr.B00436

Genes (4): Eucgr.E01445, Eucgr.D00287, Eucgr.G02990, Eucgr.B00436

The pathway described above is: L-arginine degradation I (arginase pathway)

Identifier: ARGASEDEG-PWY
Synonyms: L-arginase degradative pathway; L-glutamate biosynthesis
Pathway class: L-arginine Degradation; L-glutamate Biosynthesis
Evidence in the reference record: computational

Summary (from the reference record of this pathway):
General Background Arginase-mediated L-arginine degradation is widely distributed in the biosphere, and is found in all primary kingdoms [PMID 8759304]. The first step in this process, catalyzed by the enzyme arginase, is the hydrolysis of L-arginine to form L-ornithine and urea. There are many variations of the arginase pathway, since the fate of the products of the arginase reaction may be different in different organisms. Variants of arginase-based L-arginine-degradation pathways include arginine degradation I (arginase pathway), arginine degradation VI (arginase 2 pathway), and arginine degradation VII (arginase 3 pathway). About This Pathway This variant is the "classical" arginase pathway, having the widest distribution. The pathway is found in mammals as well as many bacteria. In this pathway L-arginine is converted into L-glutamate in a series of three steps; following the initial step, catalyzed by arginase, L-ornithine is converted to L-glutamate γ-semialdehyde by ornithine aminotransferase (OAT). L-glutamate γ-semialdehyde undergoes a spontaneous conversion to (S)-1-pyrroline-5-carboxylate, which is then converted in the third step, catalyzed by Δ-1-pyrroline-5-carboxylate dehydrogenase, to L-glutamate. In a subsequent step glutamate dehydrogenase (GDH) removes the amino group from L-glutamate, generating 2-oxoglutarate, which is fed to the TCA cycle (see glutamate degradation I). Such conversion into L-glutamate is a common route for the degradation of amino acids, including L-glutamine, L-histidine, and L-proline (see the pathways glutamine degradation I, histidine degradation I and proline degradation). In mammals, the enzymes catalyzing the reactions of this pathway are present in the mitochondrial matrix. There are two isoforms of mammalian arginases - a mitochondrial form, including the humane arginase type 2, and a cytosolic form, which includes the human arginase type 1. The cytosolic arginases, however, are believed to be involved mostly in the urea cycle (see urea cycle) [PMID 6408859], although this notion has been questioned [PMID 15050972]. Human arginases were found in many tissues, including kidney and prostate, brain, skeletal muscle, placenta, lung, mammary gland, macrophage, uterus, testis, and gut [PMID 9256072, 15050972]. In prokaryotes, this pathway is used for the catabolism of L-arginine as either a carbon or a nitrogen source. Arginases have been detected in and characterized from several species, including bacilii [PMID 2029528, 7540694], agrobacteria [PMID 3758074, 3957872], cyanobacteria [PMID 100070, 10648527], Proteus spp. [PMID 4579440], Thermus aquaticus [PMID 64178], and mycobacteria [PMID 13192096]. However, in most of these cases the fate of L-ornithine is not known [PMID 3534538]. In some cases L-arginine can can be utilized by the organism as both carbon and nitrogen source, while in others it is used only as a nitrogen source. In addition, some organisms possess the enzyme urease, which converts the urea formed by arginase into carbon monoxide and ammonia, a favorite nitrogen source. In some strains, such as Bacillus licheniformis, the pathway is subject to strong catabolite repression during growth on glucose [PMID 5674049]. In some strains, the pathway is also subject to nitrogen catabolite repression. Such regulation is species specific and is not universal [PMID 6124533]. Although this pathway was not originally believed to act in plants, later studies provided evidence for its existence [PMID 18419821, 18621980]. For example, in Pinus sylvestris (Scots pine), this pathway appears to be required to provide the glutamate that is needed for glutamine biosynthesis during the early stages of seed germination [PMID 18621980]. However, further work will be required to determine if this is the only pathway that operates in plants, or whether additional pathways such as arginine degradation VI (arginase 2 pathway) can also contribute to arginine degradation [PMID 18419821, 9576796].
